MapMan bin: Cell cycle organisation > DNA replication > initiation > auxiliary factor (CDC45)
Species: Zoysia japonica ssp. nagirizaki
Database: MapMan bin assignment (PLAZA 5.0)
Identifier: 13.2.2.1
Parent bin: Cell cycle organisation > DNA replication > initiation

Genes assigned to this bin (4):
- Zjn_sc00028.1.g03490.1.am.mk
- Zjn_sc00075.1.g00770.1.am.mk
- Zjn_sc02082.1.g00020.1.sm.mk
- Zjn_sc02082.1.g00010.1.sm.mk
